# Nucleotide excision repair - Mycobacterium kansasii ATCC 12478
KEGG pathway mkn03420
Organism: Mycobacterium kansasii ATCC 12478 (Prokaryotes > Bacteria > Actinomycetota > Mycobacterium)
Genes are placed on KEGG's reference pathway by orthology. The organism may not use every step.
Only part of this genome's gene assignments is listed here.
Class: Genetic Information Processing > Replication and repair

Genes:
  MKAN_23465: NAD-dependent DNA ligase LigA [K01972; EC 6.5.1.2]
  MKAN_28025: DNA polymerase I [K02335; EC 2.7.7.7]
  MKAN_09000: ATP-dependent DNA helicase PcrA [K03657; EC 5.6.2.4]
  MKAN_21740: ATP-dependent DNA helicase [K03657; EC 5.6.2.4]
  MKAN_21770: ATP-dependent DNA helicase [K03657; EC 5.6.2.4]
  MKAN_08480: transcription-repair coupling factor [K03723; EC 5.6.2.4]
  MKAN_09580: helicase [K10843; EC 5.6.2.4]
